L-methionine biosynthesis via salvage pathway in Bacteroides stercoris

Class: Amino-acid biosynthesis. Proteins placed by automatic annotation (unreviewed entries).

Other members. Genes: mtnN_1 (AA415_01382, A0A125MFZ5)
